A KEGG organism pathway
Organism: Oratosquilla oratoria (Japanese mantis shrimp) (Eukaryotes > Animals > other Arthropods > Crustaceans)
The steps and any description are KEGG's general ones. This genome's genes are matched to them by orthology.
Only part of this genome's gene assignments is listed here.

[Genes]
- Pfk (143021520): (RefSeq) ATP-dependent 6-phosphofructokinase isoform X1 [K00850; EC 2.7.1.11]
- PNPase (143034614): polyribonucleotide nucleotidyltransferase [K00962; EC 2.7.7.8]
- Eno (143037965): enolase 1/2/3 [K01689; EC 4.2.1.11]
- 143026544: exosome complex component RRP45 [K03678]
- Hsc70-5 (143038509): (RefSeq) heat shock protein 70 cognate 5 isoform X1 [K04043]
- Hsp60A (143018622): (RefSeq) heat shock protein 60A [K04077; EC 5.6.1.7]
- Csl4 (143032301): exosome complex component CSL4 [K07573]
- 143022228: CCR4-NOT transcription complex subunit 4 [K10643; EC 2.3.2.27]
- 143026609: exosome complex component RRP41 [K11600]
- PAN2 (143032364): PAB-dependent poly(A)-specific ribonuclease subunit 2 [K12571; EC 3.1.13.4]
- Not3 (143026417): CCR4-NOT transcription complex subunit 3 [K12580]
- Dcps (143035149): m7GpppX diphosphatase [K12584; EC 3.6.1.59]
- Dis3 (143039590): exosome complex exonuclease DIS3/RRP44 [K12585; EC 3.1.13.-]
- 143023112: exosome complex component RRP43 [K12586]
- 143041534: exosome complex component RRP42 [K12589]
- Rrp46 (143038580): exosome complex component RRP46 [K12590]
- Rrp6 (143036484): exosome complex exonuclease RRP6 [K12591; EC 3.1.13.-]
- 143041482: exosome complex protein LRP1 [K12592]
- Mpp6 (143026309): M-phase phosphoprotein 6, animal type [K12593]
- Mtr4 (143020779): (RefSeq) exosome RNA helicase Mtr4 [K12598; EC 5.6.2.6]
- tst (143027592): antiviral helicase SKI2 [K12599; EC 5.6.2.6]
- 143039536: superkiller protein 3 [K12600]
- 143035083: WD repeat-containing protein 61 [K12602]
- Not1 (143039569): CCR4-NOT transcription complex subunit 1 [K12604]
- Rcd-1 (143027139): CCR4-NOT transcription complex subunit 9 [K12606]
- Not10 (143020939): CCR4-NOT transcription complex subunit 10 [K12607]
- me31B (143018610): ATP-dependent RNA helicase DDX6/DHH1 [K12614; EC 5.6.2.7]
- 143031092: 5'-3' exoribonuclease 1-like isoform X1 [K12618; EC 3.1.13.-]
- 143031093: 5'-3' exoribonuclease 1-like isoform X1 [K12618; EC 3.1.13.-]
- Rat1 (143035082): (RefSeq) 5'-3' exoribonuclease 2 Rat1 [K12619; EC 3.1.13.-]
- LSm1 (143036540): U6 snRNA-associated Sm-like protein LSm1 [K12620]
- 143029710: U6 snRNA-associated Sm-like protein LSm2 [K12621]
- 143040655: U6 snRNA-associated Sm-like protein LSm4 [K12623]
- LSm7 (143027024): U6 snRNA-associated Sm-like protein LSm7 [K12626]
- 143039499: U6 snRNA-associated Sm-like protein LSm8 [K12627]
- pAbp (143026428): polyadenylate-binding protein [K13126]
- Rhau (143037304): (RefSeq) ATP-dependent RNA helicase Rhau [K14442; EC 5.6.2.6]

This pathway is RNA degradation - Oratosquilla oratoria (Japanese mantis shrimp).
KEGG pathway oot03018
Class: Genetic Information Processing > Folding, sorting and degradation
